L-arginine degradation via ADI pathway in Desulfomicrobium baculatum DSM 4028

Class: Amino-acid degradation. Proteins placed by automatic annotation (unreviewed entries).

Sub-pathway: carbamoyl phosphate from L-arginine
Step 1 of 2: arginine deiminase (EC 3.5.3.6). Genes: arcA (Dbac_2175, C7LPN0)
  L-arginine + H2O = L-citrulline + NH4(+) [RHEA:19597]
